Photosystem I in Pseudocnuella soli 17J28-1

Genome GCF_004347775.1 (Bacteroidota); 1 of 17 orthologous groups present.

- Ycf37, Photosystem I assembly protein Ycf37, contains TPR repeats (COG5714): EPD17_RS19390 (WP_165929675.1, 551 aa)
Not found in this genome: PsaA (COG5701), PsaB (COG5702), PsaC (COG5703), PsaD (COG5704), PsaE (COG5705), PsaF (COG5706), PsaI (COG5707), PsaJ (COG5708), PsaK (COG5709), PsaL (COG5710), PsaM (COG5711), Ycf4 (COG5712), Ycf3 (COG5713), Ycf33 (COG5715), LHCA5 (COG5743), PsaX (COG5745)
